Gluconeogenesis in Natrinema ejinorense

Class: Carbohydrate biosynthesis. Proteins placed by automatic annotation (unreviewed entries).

Member: pyruvate, water dikinase (EC 2.7.9.2). Genes: CP557_04855 (A0A2A5QSY2)
  pyruvate + ATP + H2O = phosphoenolpyruvate + AMP + phosphate + 2 H(+) [RHEA:11364]
Member: glucose-6-phosphate isomerase (EC 5.3.1.9). Genes: pgi (CP557_19060, A0A2A5R022)
  alpha-D-glucose 6-phosphate = beta-D-fructose 6-phosphate [RHEA:11816]
Member: triose-phosphate isomerase (EC 5.3.1.1). Genes: tpiA (CP557_07255, A0A2A5QU30)
  D-glyceraldehyde 3-phosphate = dihydroxyacetone phosphate [RHEA:18585]
Member: phosphoenolpyruvate carboxykinase (ATP) (EC 4.1.1.49). Genes: CP557_09770 (A0A2A5QVD6)
  oxaloacetate + ATP = phosphoenolpyruvate + ADP + CO2 [RHEA:18617]
